Pyruvate metabolism in Treponema caldarium DSM 7334
Subsystem of EMBL GEMs Treponema caldarium DSM 7334, a genome-scale metabolic model of Treponema caldarium DSM 7334. It holds 8 reactions and 11 genes.
The model file names no subsystems; reactions are grouped by the subsystem or pathway that their identifiers have in BiGG, VMH, KEGG or MetaCyc, so a group may be only a fragment of its pathway.

1. Acetate kinase (ACKr), EC 2.7.2.15
   Acetate + ATP <=> Acetyl phosphate + ADP  (cytosol)
   Genes: WP_013968176.1 or WP_013969758.1

2. Phosphotransacetylase (PTAr), EC 2.3.1.8
   Acetyl-CoA + Phosphate <=> Acetyl phosphate + CoA  (cytosol)
   Genes: WP_013968604.1 or WP_013970015.1

3. Aldose reductase (acetol) (ALR3)
   Acetol + H+ + NADPH => (S)-Propane-1,2-diol + NADP+  (cytosol)
   Genes: WP_013969503.1

4. D-lactate dehydrogenase (LDH_D), EC 1.1.1.28
   D-Lactate + NAD+ <=> H+ + NADH + Pyruvate  (cytosol)
   Genes: WP_013968425.1

5. Pyruvate synthase (POR5)
   CoA + 2 Flavodoxin semi oxidized + Pyruvate => Acetyl-CoA + CO2 + 2 Flavodoxin reduced + H+  (cytosol)
   Genes: WP_013969868.1

6. Oxaloacetate decarboxylase (OAADC), EC 4.1.1.3
   H+ + Oxaloacetate => CO2 + Pyruvate  (cytosol)
   Genes: WP_013968091.1 or WP_013968491.1

7. Alcohol dehydrogenase  reverse rxn  acetaldehyde   ethanol (ALCD2ir), EC 1.1.1.71
   Acetaldehyde + H+ + NADH => Ethanol + NAD+  (cytosol)
   Genes: WP_013969503.1

8. Alcohol dehydrogenase (ethanol) (ALCD2x), EC 1.1.1.71
   Ethanol + NAD+ <=> Acetaldehyde + H+ + NADH  (cytosol)
   Genes: WP_013967499.1 or WP_013967558.1 or WP_013969503.1